# Sulfur relay system - Carnobacterium sp. 17-4
KEGG pathway crn04122
Organism: Carnobacterium sp. 17-4 (Prokaryotes > Bacteria > Bacilli > Carnobacterium)
Projected from a reference pathway through KEGG orthologs, so not all of it need apply to this organism.
Class: Genetic Information Processing > Folding, sorting and degradation

## Interactions and regulation (reference wiring, genes placed by orthology)
iscS1/iscS2 activates thiI.

## Genes
mnmA (CAR_c08630): tRNA-uridine 2-sulfurtransferase [K00566; EC 2.8.1.13]
thiI (CAR_c08320): tRNA uracil 4-sulfurtransferase [K03151; EC 2.8.1.4]
iscS1 (CAR_c08310): cysteine desulfurase [K04487; EC 2.8.1.7]
iscS2 (CAR_c08610): cysteine desulfurase [K04487; EC 2.8.1.7]
